Organism: Elaeis guineensis
Source: MapMan bin assignment (PLAZA 5.0)

Genes assigned to this bin (1):
- p5.00_sc00356_p0025

MapMan bin: Amino acid metabolism > degradation > threonine > threonine aldolase
Identifier: 4.2.5.1
Parent bin: Amino acid metabolism > degradation > threonine
